Protein lipoylation via endogenous pathway in Nostoc edaphicum CCNP1411

Class: Protein modification. Proteins placed by automatic annotation (unreviewed entries).

Sub-pathway: protein N(6)-(lipoyl)lysine from octanoyl-[acyl-carrier-protein]
Step 1 of 2: lipoyl(octanoyl) transferase (EC 2.3.1.181). Genes: lipB (HUN01_29745, A0A7D7QRA6)
  octanoyl-[ACP] + L-lysyl-[protein] = N(6)-octanoyl-L-lysyl-[protein] + holo-[ACP] + H(+) [RHEA:17665]
Step 2 of 2: lipoyl synthase (EC 2.8.1.8). Genes: lipA (HUN01_16695, A0A7D7LBC7), lipA (HUN01_15090, A0A7D7QJQ0)
  [[Fe-S] cluster scaffold protein carrying a second [4Fe-4S](2+) cluster] + N(6)-octanoyl-L-lysyl-[protein] + 2 oxidized [2Fe-2S]-[ferredoxin] + 2 S-adenosyl-L-methionine + 4 H(+) = [[Fe-S] cluster scaffold protein] + N(6)-[(R)-dihydrolipoyl]-L-lysyl-[protein] + 4 Fe(3+) + 2 hydrogen sulfide + 2 5'-deoxyadenosine + 2 L-methionine + 2 reduced [2Fe-2S]-[ferredoxin] [RHEA:16585]
